# Peptidoglycan biosynthesis - Candidatus Purcelliella pentastirinorum
KEGG pathway ppet00550
Organism: Candidatus Purcelliella pentastirinorum (Prokaryotes > Bacteria > Enterobacteria > Purcelliella)
Projected from a reference pathway through KEGG orthologs, so not all of it need apply to this organism.
Class: Metabolism > Glycan biosynthesis and metabolism

Reactions:
UDP-N-acetyl-alpha-D-glucosamine => UDP-N-acetyl-3-(1-carboxyvinyl)-D-glucosamine. Phosphoenolpyruvate + UDP-N-acetyl-alpha-D-glucosamine <=> UDP-N-acetyl-3-(1-carboxyvinyl)-D-glucosamine + Orthophosphate (R00660, EC 2.5.1.7). Catalysed by UDP-N-acetylglucosamine 1-carboxyvinyltransferase: C9I82_010.
UDP-N-acetyl-3-(1-carboxyvinyl)-D-glucosamine => UDP-N-acetylmuramate. UDP-N-acetylmuramate + NAD+ <=> UDP-N-acetyl-3-(1-carboxyvinyl)-D-glucosamine + NADH + H+ (R03191, EC 1.3.1.98). Catalysed by UDP-N-acetylmuramate dehydrogenase: C9I82_338.
UDP-N-acetylmuramate => UDP-N-acetylmuramoyl-L-alanine. ATP + UDP-N-acetylmuramate + L-Alanine <=> ADP + Orthophosphate + UDP-N-acetylmuramoyl-L-alanine (R03193, EC 6.3.2.8). Catalysed by UDP-N-acetylmuramate--alanine ligase: C9I82_102.
UDP-N-acetylmuramoyl-L-alanine => UDP-N-acetylmuramoyl-L-alanyl-D-glutamate. ATP + UDP-N-acetylmuramoyl-L-alanine + D-Glutamate <=> ADP + Orthophosphate + UDP-N-acetylmuramoyl-L-alanyl-D-glutamate (R02783, EC 6.3.2.9). Catalysed by UDP-N-acetylmuramoylalanine--D-glutamate ligase: C9I82_104.
UDPMurNAc(oyl-L-Ala-D-gamma-Glu-L-Lys-D-Ala-D-Ala) + di-trans,poly-cis-Undecaprenyl phosphate => MurAc(oyl-L-Ala-D-gamma-Glu-L-Lys-D-Ala-D-Ala)-diphospho-undecaprenol. UDPMurNAc(oyl-L-Ala-D-gamma-Glu-L-Lys-D-Ala-D-Ala) + di-trans,poly-cis-Undecaprenyl phosphate <=> UMP + MurAc(oyl-L-Ala-D-gamma-Glu-L-Lys-D-Ala-D-Ala)-diphospho-undecaprenol (R05629, EC 2.7.8.13). Catalysed by phospho-N-acetylmuramoyl-pentapeptide-transferase: C9I82_105.
MurAc(oyl-L-Ala-D-gamma-Glu-L-Lys-D-Ala-D-Ala)-diphospho-undecaprenol => Undecaprenyl-diphospho-N-acetylmuramoyl-(N-acetylglucosamine)-L-alanyl-gamma-D-glutamyl-L-lysyl-D-alanyl-D-alanine. MurAc(oyl-L-Ala-D-gamma-Glu-L-Lys-D-Ala-D-Ala)-diphospho-undecaprenol + UDP-N-acetyl-alpha-D-glucosamine <=> Undecaprenyl-diphospho-N-acetylmuramoyl-(N-acetylglucosamine)-L-alanyl-gamma-D-glutamyl-L-lysyl-D-alanyl-D-alanine + UDP (R05662, EC 2.4.1.227). Catalysed by UDP-N-acetylglucosamine--N-acetylmuramyl-(pentapeptide) pyrophosphoryl-undecaprenol N-acetylglucosamine transferase: C9I82_103.
UDP-N-acetylmuramoyl-L-alanyl-D-glutamate => UDP-N-acetylmuramoyl-L-alanyl-gamma-D-glutamyl-meso-2,6-diaminopimelate. ATP + UDP-N-acetylmuramoyl-L-alanyl-D-glutamate + meso-2,6-Diaminoheptanedioate <=> ADP + Orthophosphate + UDP-N-acetylmuramoyl-L-alanyl-gamma-D-glutamyl-meso-2,6-diaminopimelate (R02788, EC 6.3.2.13). Catalysed by UDP-N-acetylmuramoyl-L-alanyl-D-glutamate--2,6-diaminopimelate ligase: C9I82_106.
UDP-N-acetylmuramoyl-L-alanyl-D-glutamyl-6-carboxy-L-lysyl-D-alanyl-D-alanine + di-trans,poly-cis-Undecaprenyl phosphate => Undecaprenyl-diphospho-N-acetylmuramoyl-L-alanyl-D-glutamyl-meso-2,6-diaminopimeloyl-D-alanyl-D-alanine. UDP-N-acetylmuramoyl-L-alanyl-D-glutamyl-6-carboxy-L-lysyl-D-alanyl-D-alanine + di-trans,poly-cis-Undecaprenyl phosphate <=> UMP + Undecaprenyl-diphospho-N-acetylmuramoyl-L-alanyl-D-glutamyl-meso-2,6-diaminopimeloyl-D-alanyl-D-alanine (R05630, EC 2.7.8.13). Catalysed by phospho-N-acetylmuramoyl-pentapeptide-transferase: C9I82_105.
Undecaprenyl-diphospho-N-acetylmuramoyl-L-alanyl-D-glutamyl-meso-2,6-diaminopimeloyl-D-alanyl-D-alanine => Undecaprenyl-diphospho-N-acetylmuramoyl-(N-acetylglucosamine)-L-alanyl-D-glutamyl-meso-2,6-diaminopimeloyl-D-alanyl-D-alanine. Undecaprenyl-diphospho-N-acetylmuramoyl-L-alanyl-D-glutamyl-meso-2,6-diaminopimeloyl-D-alanyl-D-alanine + UDP-N-acetyl-alpha-D-glucosamine <=> Undecaprenyl-diphospho-N-acetylmuramoyl-(N-acetylglucosamine)-L-alanyl-D-glutamyl-meso-2,6-diaminopimeloyl-D-alanyl-D-alanine + UDP (R05032, EC 2.4.1.227). Catalysed by UDP-N-acetylglucosamine--N-acetylmuramyl-(pentapeptide) pyrophosphoryl-undecaprenol N-acetylglucosamine transferase: C9I82_103.
UDP-N-acetyl-3-(1-carboxyvinyl)-D-glucosamine => UDP-N-acetylmuramate. UDP-N-acetylmuramate + NADP+ <=> UDP-N-acetyl-3-(1-carboxyvinyl)-D-glucosamine + NADPH + H+ (R03192, EC 1.3.1.98). Catalysed by UDP-N-acetylmuramate dehydrogenase: C9I82_338.
trans,trans-Farnesyl diphosphate => di-trans,poly-cis-Undecaprenyl diphosphate. trans,trans-Farnesyl diphosphate + 8 Isopentenyl diphosphate <=> di-trans,poly-cis-Undecaprenyl diphosphate + 8 Diphosphate (R06447, EC 2.5.1.31). Catalysed by undecaprenyl diphosphate synthase: C9I82_071.
di-trans,poly-cis-Undecaprenyl diphosphate => di-trans,poly-cis-Undecaprenyl phosphate. di-trans,poly-cis-Undecaprenyl diphosphate + H2O <=> di-trans,poly-cis-Undecaprenyl phosphate + Orthophosphate (R05627, EC 3.6.1.27). Catalysed by undecaprenyl-diphosphatase: C9I82_283.

Other genes on the map:
C9I82_127: Penicillin-binding protein 1B [K05365; EC 2.4.99.28, 3.4.16.4]
